Organism: Flagellimonas alvinocaridis. Proteins placed by automatic annotation (unreviewed entries).

Other members. Genes: fahA (EZV76_11340, A0A4S8RMH1)

Pathway: L-phenylalanine degradation (amino-acid degradation) in Flagellimonas alvinocaridis.
